Organism: Lolium perenne
Source: MapMan bin assignment (PLAZA 5.0)

Genes assigned to this bin (3):
- V3.Lp_chr4_0G1016
- V3.Lp_chr4_0G1014
- V3.Lp_scaffold_6358G2

MapMan bin: Polyamine metabolism > cadaverine biosynthesis > lysine decarboxylase
Identifier: 8.3.1
Parent bin: Polyamine metabolism > cadaverine biosynthesis
